Phosphatidylinositol phosphate biosynthesis in Neomicrococcus lactis

Class: Phospholipid metabolism. Proteins placed by automatic annotation (unreviewed entries).

Member. Genes: BKA12_000717 (A0A7W9DB98)
  1,2-di-(9Z-octadecenoyl)-sn-glycero-3-cytidine-5'-diphosphate + 1D-myo-inositol 3-phosphate = 1,2-di-(9Z-octadecenoyl)-sn-glycero-3-phospho-(1D-myo-inositol-3-phosphate) + CMP + H(+) [RHEA:61216]
  a CDP-1,2-diacyl-sn-glycerol + 1D-myo-inositol 3-phosphate = a 1,2-diacyl-sn-glycero-3-phospho-(1D-myo-inositol-3-phosphate) + CMP + H(+) [RHEA:60504]
